Propanoate degradation in Duganella flavida

Class: Organic acid metabolism. Proteins placed by automatic annotation (unreviewed entries).

Member: aconitate hydratase (EC 4.2.1.3); 2-methylisocitrate dehydratase (EC 4.2.1.99). Genes: GTP46_16510 (A0A6L8KIA5)
  citrate = D-threo-isocitrate [RHEA:10336]
  (2S,3R)-3-hydroxybutane-1,2,3-tricarboxylate = 2-methyl-cis-aconitate + H2O [RHEA:17941]
Member: methylisocitrate lyase (EC 4.1.3.30). Genes: prpB (GTP46_25270, A0A6L8KJC7)
  (2S,3R)-3-hydroxybutane-1,2,3-tricarboxylate = pyruvate + succinate [RHEA:16809]
